Pathway: Monobactam biosynthesis - Lawsonibacter asaccharolyticus
KEGG pathway lasa00261
Organism: Lawsonibacter asaccharolyticus (Prokaryotes > Bacteria > Clostridia > Lawsonibacter)
Projected from a reference pathway through KEGG orthologs, so not all of it need apply to this organism.
Class: Metabolism > Biosynthesis of other secondary metabolites

Monobactams are beta-lactam antibiotics containing a monocyclic beta-lactam nucleus, which is structurally different from penicillin and cephalosporin core structures with another fused ring. This diagram shows biosynthesis of nocardicin A, a naturally occurring monobactam, via the pentapeptide formed by condensation of L-4-hydroxyphenylglycine (L-pHPG), L-arginine and L-serine. Other naturally occurring monobactams are also shown but the biosynthetic pathway is not yet fully characterized. Sulfazecin and other 3-aminomonobactamic acid derivatives are derived from serine or threonine, and tabtoxinine-beta-lactam is a phytotoxin. Aztreonam, a synthetic monobactam originally isolated as SQ 26,180 from Chromobacterium violaceum, is the first clinically used monobactam.

## Reactions
  L-Aspartate => 4-Phospho-L-aspartate. ATP + L-Aspartate <=> ADP + 4-Phospho-L-aspartate (R00480, EC 2.7.2.4). Catalysed by aspartate kinase: L9O85_12770.
  Pyruvate + L-Aspartate 4-semialdehyde => (2S,4S)-4-Hydroxy-2,3,4,5-tetrahydrodipicolinate. L-Aspartate 4-semialdehyde + Pyruvate <=> (2S,4S)-4-Hydroxy-2,3,4,5-tetrahydrodipicolinate + H2O (R10147, EC 4.3.3.7). Catalysed by 4-hydroxy-tetrahydrodipicolinate synthase: L9O85_06085, dapA (L9O85_06855).
  (2S,4S)-4-Hydroxy-2,3,4,5-tetrahydrodipicolinate => 2,3,4,5-Tetrahydrodipicolinate. 2,3,4,5-Tetrahydrodipicolinate + NAD+ + H2O <=> (2S,4S)-4-Hydroxy-2,3,4,5-tetrahydrodipicolinate + NADH + H+ (R04198, EC 1.17.1.8). Catalysed by 4-hydroxy-tetrahydrodipicolinate reductase: dapB (L9O85_06850).
  (2S,4S)-4-Hydroxy-2,3,4,5-tetrahydrodipicolinate => 2,3,4,5-Tetrahydrodipicolinate. 2,3,4,5-Tetrahydrodipicolinate + NADP+ + H2O <=> (2S,4S)-4-Hydroxy-2,3,4,5-tetrahydrodipicolinate + NADPH + H+ (R04199, EC 1.17.1.8). Catalysed by 4-hydroxy-tetrahydrodipicolinate reductase: dapB.

## Other genes on the map
  asd (L9O85_06860): aspartate-semialdehyde dehydrogenase [K00133; EC 1.2.1.11]
